Organism: Glycine max
Source: MapMan bin assignment (MapMan store resource 533)

Genes assigned to this bin (42):
glyma.18g076400, glyma.12g009000, LOC100806978, glyma.10g057200, glyma.20g182200, glyma.10g208500, glyma.13g143700, glyma.19g048400, glyma.11g082100, LOC100804662, LOC100803152, LOC100795632, glyma.13g309000, glyma.03g151600, LOC100802712, glyma.08g026100, glyma.10g024900, LOC112999564, glyma.15g103500, glyma.02g248900, LOC100779124, LOC100781224, glyma.07g260900, glyma.16g015200, glyma.07g047000,
LOC112999516, glyma.11g137600, LOC100790962, LOC100793631, LOC100787944, glyma.13g209300, LOC100815379, LOC100791775, LOC100805059, glyma.09g227700, glyma.20g182300, glyma.10g122700, LOC100526995, LOC106795388, LOC102661214, glyma.19g183200, glyma.10g208400

MapMan bin: Phytohormone action > signalling peptides > NCRP (non-cysteine-rich-peptide) category > DVL/ROT-peptide activity > DVL/RTFL-precursor polypeptide
Identifier: 11.10.1.6.1
Parent bin: Phytohormone action > signalling peptides > NCRP (non-cysteine-rich-peptide) category > DVL/ROT-peptide activity
